L-homocysteine biosynthesis in Tenacibaculum todarodis

Class: Amino-acid biosynthesis. Proteins placed by automatic annotation (unreviewed entries).

Sub-pathway: L-homocysteine from S-adenosyl-L-homocysteine
Step 1 of 1: adenosylhomocysteinase (EC 3.13.2.1). Genes: ahcY (LPB136_12885, A0A1L3JM82)
  S-adenosyl-L-homocysteine + H2O = L-homocysteine + adenosine [RHEA:21708]
